Lelliottia_amnigena_S22_bc22__testmultiplegenomes_RAST_fbamodel_SEED_model (TheMEMOLab/SalmonMicrobialGenomeAtlas_SMGA): Reactions with no subsystem (part 2 of 4)
Organism: Lelliottia amnigena
377 reactions and 312 genes.

81. glycerol-3-phosphate acyltransferase (C16:0), EC 2.3.1.15
   2 H+ + Glycerol-3-phosphate + Palmitoyl-ACP → ACP + 1-hexadecanoyl-sn-glycerol 3-phosphate  (cytosol_0)
   Genes: Lelliottia_amnigena_S22_bc22__testmultiplegenomes.RAST.CDS.2064 or Lelliottia_amnigena_S22_bc22__testmultiplegenomes.RAST.CDS.634

82. acyl-[acyl-carrier-protein] synthetase  (n-C8:0), EC 6.2.1.20, 6.2.1.47
   ATP + octanoate + ACP → PPi + AMP + H+ + Octanoyl-ACP  (cytosol_0)
   Genes: Lelliottia_amnigena_S22_bc22__testmultiplegenomes.RAST.CDS.3355 or Lelliottia_amnigena_S22_bc22__testmultiplegenomes.RAST.CDS.3355

83. laurate acyl carrier protein ligase, EC 6.2.1.20
   ATP + ddca + ACP → PPi + AMP + H+ + Dodecanoyl-ACP  (cytosol_0)
   Genes: Lelliottia_amnigena_S22_bc22__testmultiplegenomes.RAST.CDS.634 or Lelliottia_amnigena_S22_bc22__testmultiplegenomes.RAST.CDS.3355 or Lelliottia_amnigena_S22_bc22__testmultiplegenomes.RAST.CDS.3355

84. glycerol-3-phosphate acyltransferase (C12:0), EC 2.3.1.15
   Glycerol-3-phosphate + Dodecanoyl-ACP → ACP + 1-dodecanoyl-sn-glycerol 3-phosphate  (cytosol_0)
   Genes: Lelliottia_amnigena_S22_bc22__testmultiplegenomes.RAST.CDS.2064 or Lelliottia_amnigena_S22_bc22__testmultiplegenomes.RAST.CDS.634

85. acyl-[acyl-carrier-protein] synthetase  (n-C14:1), EC 6.2.1.20
   ATP + ACP + tetradecenoate → PPi + AMP + 2 H+ + Tetradecenoyl-ACP  (cytosol_0)
   Genes: Lelliottia_amnigena_S22_bc22__testmultiplegenomes.RAST.CDS.634

86. glycerol-3-phosphate acyltransferase (C14:1), EC 2.3.1.15
   2 H+ + Glycerol-3-phosphate + Tetradecenoyl-ACP → ACP + 1-tetradec-7-enoyl-sn-glycerol 3-phosphate  (cytosol_0)
   Genes: Lelliottia_amnigena_S22_bc22__testmultiplegenomes.RAST.CDS.2064 or Lelliottia_amnigena_S22_bc22__testmultiplegenomes.RAST.CDS.634

87. Lysophospholipase L1 (2-acylglycerophosphotidate, n-C14:1) (periplasm), EC 3.1.1.5
   H2O + 1-tetradec-7-enoyl-sn-glycerol 3-phosphate → 2 H+ + Glycerol-3-phosphate + tetradecenoate  (cytosol_0)
   Genes: Lelliottia_amnigena_S22_bc22__testmultiplegenomes.RAST.CDS.2574 or Lelliottia_amnigena_S22_bc22__testmultiplegenomes.RAST.CDS.2573

88. Phosphatidylglycerol synthase (n-C16:0), EC 2.7.8.5
   Glycerol-3-phosphate + CDP-1,2-dihexadecanoylglycerol ⇌ CMP + Phosphatidylglycerophosphate dihexadecanoyl  (cytosol_0)
   Genes: Lelliottia_amnigena_S22_bc22__testmultiplegenomes.RAST.CDS.4309

89. phosphatidylglycerol phosphate phosphatase (n-C16:0), EC 3.1.3.27
   H2O + Phosphatidylglycerophosphate dihexadecanoyl → Phosphate + H+ + Phosphatidylglycerol dihexadecanoyl  (cytosol_0)
   Genes: Lelliottia_amnigena_S22_bc22__testmultiplegenomes.RAST.CDS.4652

90. apolipoprotein N-acyltransferase (phosphatidylglycerol, periplasm)
   applipoprotein + Phosphatidylglycerol dihexadecanoyl ⇌ H+ + Lipoprotein + 2-Acyl-sn-glycero-3-phosphoglycerol hexadecanoyl  (cytosol_0)
   Genes: Lelliottia_amnigena_S22_bc22__testmultiplegenomes.RAST.CDS.1087 or Lelliottia_amnigena_S22_bc22__testmultiplegenomes.RAST.CDS.1088

91. apolipoprotein N-acyltransferase (phosphatidylethanolamine, periplasm)
   applipoprotein + phosphatidylethanolamine dihexadecanoyl ⇌ H+ + Lipoprotein + 2-Acyl-sn-glycero-3-phosphoethanolamine (n-C16:0)  (cytosol_0)
   Genes: Lelliottia_amnigena_S22_bc22__testmultiplegenomes.RAST.CDS.1088 or Lelliottia_amnigena_S22_bc22__testmultiplegenomes.RAST.CDS.1087

92. 2-acyl-glycerophospho-ethanolamine acyltransferase (n-C16:0), EC 2.3.1.40
   ATP + Palmitate + 2-Acyl-sn-glycero-3-phosphoethanolamine (n-C16:0) → PPi + AMP + H+ + phosphatidylethanolamine dihexadecanoyl  (cytosol_0)
   Genes: Lelliottia_amnigena_S22_bc22__testmultiplegenomes.RAST.CDS.3355 or Lelliottia_amnigena_S22_bc22__testmultiplegenomes.RAST.CDS.3355

93. 2-acyl-glycerophospho-glycerol acyltransferase (n-C16:0), EC 2.3.1.40
   ATP + Palmitate + 2-Acyl-sn-glycero-3-phosphoglycerol hexadecanoyl → PPi + AMP + H+ + Phosphatidylglycerol dihexadecanoyl  (cytosol_0)
   Genes: Lelliottia_amnigena_S22_bc22__testmultiplegenomes.RAST.CDS.3355 or Lelliottia_amnigena_S22_bc22__testmultiplegenomes.RAST.CDS.3355

94. Lysophospholipase L2 (2-acylglycerophosphoglycerol, n-C16:0), EC 3.1.1.5
   H2O + 2-Acyl-sn-glycero-3-phosphoglycerol hexadecanoyl ⇌ H+ + Palmitate + Glycerophosphoglycerol  (cytosol_0)
   Genes: Lelliottia_amnigena_S22_bc22__testmultiplegenomes.RAST.CDS.2573 or Lelliottia_amnigena_S22_bc22__testmultiplegenomes.RAST.CDS.2574

95. Lysophospholipase L2 (2-acylglycerophosphotidate, n-C16:0), EC 3.1.1.5
   H2O + 2-hexadecanoyl-sn-glycerol 3-phosphate ⇌ 2 H+ + Glycerol-3-phosphate + Palmitate  (cytosol_0)
   Genes: Lelliottia_amnigena_S22_bc22__testmultiplegenomes.RAST.CDS.2574 or Lelliottia_amnigena_S22_bc22__testmultiplegenomes.RAST.CDS.2573

96. Phosphatidylglycerol synthase (n-C18:1), EC 2.7.8.5
   Glycerol-3-phosphate + CDP-1,2-dioctadec-11-enoylglycerol ⇌ CMP + Phosphatidylglycerophosphate dioctadec-11-enoyl  (cytosol_0)
   Genes: Lelliottia_amnigena_S22_bc22__testmultiplegenomes.RAST.CDS.4309

97. phosphatidylglycerol phosphate phosphatase (n-C18:1), EC 3.1.3.27
   H2O + Phosphatidylglycerophosphate dioctadec-11-enoyl → Phosphate + H+ + Phosphatidylglycerol dioctadec-11-enoyl  (cytosol_0)
   Genes: Lelliottia_amnigena_S22_bc22__testmultiplegenomes.RAST.CDS.4652

98. Lysophospholipase L2 (2-acylglycerophosphotidate, n-C18:0), EC 3.1.1.5
   H2O + 2-octadecanoyl-sn-glycerol 3-phosphate ⇌ 2 H+ + Glycerol-3-phosphate + ocdca  (cytosol_0)
   Genes: Lelliottia_amnigena_S22_bc22__testmultiplegenomes.RAST.CDS.2574 or Lelliottia_amnigena_S22_bc22__testmultiplegenomes.RAST.CDS.2573

99. isopentadecanoyl-glycerol-3-phosphate O-acyltransferase, EC 2.3.1.15
   Glycerol-3-phosphate + fa3coa → CoA + 1-isopentadecanoyl-sn-glycerol 3-phosphate  (cytosol_0)
   Genes: Lelliottia_amnigena_S22_bc22__testmultiplegenomes.RAST.CDS.2064

100. Lysophospholipase L1 (2-acylglycerophosphotidate, n-C18:0) (periplasm), EC 3.1.1.5
   H2O + 1-octadecanoyl-sn-glycerol 3-phosphate ⇌ H+ + Glycerol-3-phosphate + ocdca  (cytosol_0)
   Genes: Lelliottia_amnigena_S22_bc22__testmultiplegenomes.RAST.CDS.2573 or Lelliottia_amnigena_S22_bc22__testmultiplegenomes.RAST.CDS.2574

101. isohexadecanoyl-CDPdiacylglycerol:sn-glycerol-3-phosphate 3-phosphatidyltransferase, EC 2.7.8.5
   Glycerol-3-phosphate + CDP-1,2-diisohexadecanoylglycerol ⇌ CMP + Diisohexadecanoylphosphatidylglycerophosphate  (cytosol_0)
   Genes: Lelliottia_amnigena_S22_bc22__testmultiplegenomes.RAST.CDS.4309

102. isohexadecanoyl-Phosphatidylglycerophosphate phosphohydrolase, EC 3.1.3.27
   H2O + Diisohexadecanoylphosphatidylglycerophosphate → Phosphate + H+ + Diisohexadecanoylphosphatidylglycerol  (cytosol_0)
   Genes: Lelliottia_amnigena_S22_bc22__testmultiplegenomes.RAST.CDS.4652

103. Lysophospholipase L2 (2-acylglycerophosphotidate, n-C16:1), EC 3.1.1.5
   H2O + 2-hexadec-9-enoyl-sn-glycerol 3-phosphate ⇌ 2 H+ + Glycerol-3-phosphate + hexadecenoate  (cytosol_0)
   Genes: Lelliottia_amnigena_S22_bc22__testmultiplegenomes.RAST.CDS.2573 or Lelliottia_amnigena_S22_bc22__testmultiplegenomes.RAST.CDS.2574

104. Phosphatidylglycerol synthase (n-C18:0), EC 2.7.8.5
   Glycerol-3-phosphate + CDP-1,2-dioctadecanoylglycerol ⇌ CMP + Phosphatidylglycerophosphate dioctadecanoyl  (cytosol_0)
   Genes: Lelliottia_amnigena_S22_bc22__testmultiplegenomes.RAST.CDS.4309

105. phosphatidylglycerol phosphate phosphatase (n-C18:0), EC 3.1.3.27
   H2O + Phosphatidylglycerophosphate dioctadecanoyl → Phosphate + H+ + Phosphatidylglycerol dioctadecanoyl  (cytosol_0)
   Genes: Lelliottia_amnigena_S22_bc22__testmultiplegenomes.RAST.CDS.4652

106. stearoyl-cardiolipin synthase
   2 Phosphatidylglycerol dioctadecanoyl → Stearoylcardiolipin (B. subtilis) + Glycerol  (cytosol_0)
   Genes: unknown gene

107. glycerol-3-phosphate acyltransferase (C14:0), EC 2.3.1.15
   Glycerol-3-phosphate + Myristoyl-ACP → ACP + 1-tetradecanoyl-sn-glycerol 3-phosphate  (cytosol_0)
   Genes: Lelliottia_amnigena_S22_bc22__testmultiplegenomes.RAST.CDS.2064

108. 1-tetradecanoyl-sn-glycerol 3-phosphate O-acyltransferase (n-C14:0), EC 2.3.1.51
   H+ + Myristoyl-ACP + 1-tetradecanoyl-sn-glycerol 3-phosphate → ACP + 1,2-ditetradecanoyl-sn-glycerol 3-phosphate  (cytosol_0)
   Genes: Lelliottia_amnigena_S22_bc22__testmultiplegenomes.RAST.CDS.3151

109. CDP-diacylglycerol synthetase (n-C14:0), EC 2.7.7.41
   CTP + 1,2-ditetradecanoyl-sn-glycerol 3-phosphate → PPi + H+ + CDP-1,2-ditetradecanoylglycerol  (cytosol_0)
   Genes: Lelliottia_amnigena_S22_bc22__testmultiplegenomes.RAST.CDS.1524

110. Phosphatidylserine syntase (n-C14:0), EC 2.7.8.8
   L-Serine + CDP-1,2-ditetradecanoylglycerol → CMP + 2 H+ + phosphatidylserine ditetradecanoyl  (cytosol_0)
   Genes: Lelliottia_amnigena_S22_bc22__testmultiplegenomes.RAST.CDS.3637

111. Phosphatidylserine decarboxylase (n-C14:0), EC 4.1.1.65
   2 H+ + phosphatidylserine ditetradecanoyl → CO2 + phosphatidylethanolamine ditetradecanoyl  (cytosol_0)
   Genes: Lelliottia_amnigena_S22_bc22__testmultiplegenomes.RAST.CDS.1952

112. CDP-Diacylglycerol pyrophostatase (n-C14:0), EC 3.6.1.26
   H2O + CDP-1,2-ditetradecanoylglycerol → CMP + H+ + 1,2-ditetradecanoyl-sn-glycerol 3-phosphate  (cytosol_0)
   Genes: Lelliottia_amnigena_S22_bc22__testmultiplegenomes.RAST.CDS.2482

113. Phosphatidylglycerol synthase (n-C14:0), EC 2.7.8.5
   Glycerol-3-phosphate + CDP-1,2-ditetradecanoylglycerol ⇌ CMP + Phosphatidylglycerophosphate ditetradecanoyl  (cytosol_0)
   Genes: Lelliottia_amnigena_S22_bc22__testmultiplegenomes.RAST.CDS.4309

114. phosphatidylglycerol phosphate phosphatase (n-C14:0), EC 3.1.3.27
   H2O + Phosphatidylglycerophosphate ditetradecanoyl → Phosphate + H+ + Phosphatidylglycerol ditetradecanoyl  (cytosol_0)
   Genes: Lelliottia_amnigena_S22_bc22__testmultiplegenomes.RAST.CDS.4652

115. Lysophospholipase L1 (2-acylglycerophosphotidate, n-C14:0) (periplasm), EC 3.1.1.5
   H2O + 1-tetradecanoyl-sn-glycerol 3-phosphate ⇌ H+ + Glycerol-3-phosphate + Myristic acid  (cytosol_0)
   Genes: Lelliottia_amnigena_S22_bc22__testmultiplegenomes.RAST.CDS.2573 or Lelliottia_amnigena_S22_bc22__testmultiplegenomes.RAST.CDS.2574

116. isotetradecanoyl-glycerol-3-phosphate O-acyltransferase, EC 2.3.1.15
   Glycerol-3-phosphate + fa1coa → CoA + 1-isotetradecanoyl-sn-glycerol 3-phosphate  (cytosol_0)
   Genes: Lelliottia_amnigena_S22_bc22__testmultiplegenomes.RAST.CDS.2064

117. myristoyl-glycerol-3-phosphate O-acyltransferase, EC 2.3.1.15
   Glycerol-3-phosphate + Myristoyl-CoA → CoA + 1-tetradecanoyl-sn-glycerol 3-phosphate  (cytosol_0)
   Genes: Lelliottia_amnigena_S22_bc22__testmultiplegenomes.RAST.CDS.2064

118. glycerol-3-phosphate acyltransferase (C18:1), EC 2.3.1.15
   2 H+ + Glycerol-3-phosphate + Octadecenoyl-ACP → ACP + 1-octadec-11-enoyl-sn-glycerol 3-phosphate  (cytosol_0)
   Genes: Lelliottia_amnigena_S22_bc22__testmultiplegenomes.RAST.CDS.2064

119. 1-octadec-7-enoyl-sn-glycerol 3-phosphate O-acyltransferase (n-C18:1), EC 2.3.1.51
   H+ + Octadecenoyl-ACP + 1-octadec-11-enoyl-sn-glycerol 3-phosphate → ACP + 1,2-dioctadec-11-enoyl-sn-glycerol 3-phosphate  (cytosol_0)
   Genes: Lelliottia_amnigena_S22_bc22__testmultiplegenomes.RAST.CDS.3151

120. diacylglycerol kinase (n-C18:1), EC 2.7.1.107
   ATP + 1,2-Diacyl-sn-glycerol dioctadec-11-enoyl ⇌ ADP + 1,2-dioctadec-11-enoyl-sn-glycerol 3-phosphate  (cytosol_0)
   Genes: Lelliottia_amnigena_S22_bc22__testmultiplegenomes.RAST.CDS.2063

121. CDP-diacylglycerol synthetase (n-C18:1), EC 2.7.7.41
   CTP + 1,2-dioctadec-11-enoyl-sn-glycerol 3-phosphate → PPi + H+ + CDP-1,2-dioctadec-11-enoylglycerol  (cytosol_0)
   Genes: Lelliottia_amnigena_S22_bc22__testmultiplegenomes.RAST.CDS.1524

122. CDP-Diacylglycerol pyrophostatase (n-C18:1), EC 3.6.1.26
   H2O + CDP-1,2-dioctadec-11-enoylglycerol → CMP + H+ + 1,2-dioctadec-11-enoyl-sn-glycerol 3-phosphate  (cytosol_0)
   Genes: Lelliottia_amnigena_S22_bc22__testmultiplegenomes.RAST.CDS.2482

123. Phosphatidylserine syntase (n-C18:1), EC 2.7.8.8
   L-Serine + CDP-1,2-dioctadec-11-enoylglycerol → CMP + 2 H+ + phosphatidylserine dioctadec-11-enoyl  (cytosol_0)
   Genes: Lelliottia_amnigena_S22_bc22__testmultiplegenomes.RAST.CDS.3637

124. Phosphatidylserine decarboxylase (n-C18:1), EC 4.1.1.65
   2 H+ + phosphatidylserine dioctadec-11-enoyl → CO2 + phosphatidylethanolamine dioctadec-11-enoyl  (cytosol_0)
   Genes: Lelliottia_amnigena_S22_bc22__testmultiplegenomes.RAST.CDS.1952

125. Phosphatidylglycerol synthase (n-C14:1), EC 2.7.8.5
   Glycerol-3-phosphate + CDP-1,2-ditetradec-7-enoylglycerol ⇌ CMP + Phosphatidylglycerophosphate ditetradec-7-enoyl  (cytosol_0)
   Genes: Lelliottia_amnigena_S22_bc22__testmultiplegenomes.RAST.CDS.4309

126. phosphatidylglycerol phosphate phosphatase (n-C14:1), EC 3.1.3.27
   H2O + Phosphatidylglycerophosphate ditetradec-7-enoyl → Phosphate + H+ + Phosphatidylglycerol ditetradec-7-enoyl  (cytosol_0)
   Genes: Lelliottia_amnigena_S22_bc22__testmultiplegenomes.RAST.CDS.4652

127. Lysophospholipase L2 (2-acylglycerophosphotidate, n-C14:0), EC 3.1.1.5
   H2O + 2-tetradecanoyl-sn-glycerol 3-phosphate ⇌ 2 H+ + Glycerol-3-phosphate + Myristic acid  (cytosol_0)
   Genes: Lelliottia_amnigena_S22_bc22__testmultiplegenomes.RAST.CDS.2573 or Lelliottia_amnigena_S22_bc22__testmultiplegenomes.RAST.CDS.2574

128. Glycerophosphodiester phosphodiesterase (Glycerophosphoserine), EC 3.1.4.46
   H2O + Glycerophosphoserine ⇌ L-Serine + H+ + Glycerol-3-phosphate  (cytosol_0)
   Genes: Lelliottia_amnigena_S22_bc22__testmultiplegenomes.RAST.CDS.2707

129. isohexadecanoyl-CDPdiacylglycerol-serine O-phosphatidyltransferase, EC 2.7.8.8
   L-Serine + CDP-1,2-diisohexadecanoylglycerol → CMP + 2 H+ + Diisohexadecanoylphosphatidylserine  (cytosol_0)
   Genes: Lelliottia_amnigena_S22_bc22__testmultiplegenomes.RAST.CDS.3637

130. isohexadecanoyl-phosphatidylserine decarboxylase, EC 4.1.1.65
   2 H+ + Diisohexadecanoylphosphatidylserine → CO2 + Diisohexadecanoylphosphatidylethanolamine  (cytosol_0)
   Genes: Lelliottia_amnigena_S22_bc22__testmultiplegenomes.RAST.CDS.1952

131. isotetradecanoyl-CDPdiacylglycerol-serine O-phosphatidyltransferase, EC 2.7.8.8
   L-Serine + CDP-1,2-diisotetradecanoylglycerol → CMP + 2 H+ + Diisotetradecanoylphosphatidylserine  (cytosol_0)
   Genes: Lelliottia_amnigena_S22_bc22__testmultiplegenomes.RAST.CDS.3637

132. isotetradecanoyl-phosphatidylserine decarboxylase, EC 4.1.1.65
   2 H+ + Diisotetradecanoylphosphatidylserine → CO2 + Diisotetradecanoylphosphatidylethanolamine  (cytosol_0)
   Genes: Lelliottia_amnigena_S22_bc22__testmultiplegenomes.RAST.CDS.1952

133. L-Serine hydro-lyase (adding homocysteine), EC 4.2.1.22
   L-Serine + Homocysteine ⇌ H2O + Cystathionine  (cytosol_0)
   Genes: Lelliottia_amnigena_S22_bc22__testmultiplegenomes.RAST.CDS.410

134. Cystathionine L-homocysteine-lyase (deaminating), EC 4.4.1.8
   H2O + Cystathionine → NH3 + Pyruvate + Homocysteine  (cytosol_0)
   Genes: Lelliottia_amnigena_S22_bc22__testmultiplegenomes.RAST.CDS.3159

135. Phosphatidylserine syntase (n-C16:1), EC 2.7.8.8
   L-Serine + CDP-1,2-dihexadec-9-enoylglycerol → CMP + 2 H+ + phosphatidylserine dihexadec-9-enoyl  (cytosol_0)
   Genes: Lelliottia_amnigena_S22_bc22__testmultiplegenomes.RAST.CDS.3637

136. Phosphatidylserine decarboxylase (n-C16:1), EC 4.1.1.65
   2 H+ + phosphatidylserine dihexadec-9-enoyl → CO2 + phosphatidylethanolamine dihexadec-9enoyl  (cytosol_0)
   Genes: Lelliottia_amnigena_S22_bc22__testmultiplegenomes.RAST.CDS.1952

137. anteisopentadecanoyl-CDPdiacylglycerol-serine O-phosphatidyltransferase, EC 2.7.8.8
   L-Serine + CDP-1,2-dianteisopentadecanoylglycerol → CMP + 2 H+ + Dianteisopentadecanoylphosphatidylserine  (cytosol_0)
   Genes: Lelliottia_amnigena_S22_bc22__testmultiplegenomes.RAST.CDS.3637

138. anteisopentadecanoyl-phosphatidylserine decarboxylase, EC 4.1.1.65
   2 H+ + Dianteisopentadecanoylphosphatidylserine → CO2 + Dianteisopentadecanoylphosphatidylethanolamine  (cytosol_0)
   Genes: Lelliottia_amnigena_S22_bc22__testmultiplegenomes.RAST.CDS.1952

139. anteisoheptadecanoyl-CDPdiacylglycerol-serine O-phosphatidyltransferase, EC 2.7.8.8
   L-Serine + CDP-1,2-dianteisoheptadecanoylglycerol → CMP + 2 H+ + Dianteisoheptadecanoylphosphatidylserine  (cytosol_0)
   Genes: Lelliottia_amnigena_S22_bc22__testmultiplegenomes.RAST.CDS.3637

140. anteisoheptadecanoyl-phosphatidylserine decarboxylase, EC 4.1.1.65
   2 H+ + Dianteisoheptadecanoylphosphatidylserine → CO2 + Dianteisoheptadecanoylphosphatidylethanolamine  (cytosol_0)
   Genes: Lelliottia_amnigena_S22_bc22__testmultiplegenomes.RAST.CDS.1952

141. Phosphatidylserine syntase (n-C18:0), EC 2.7.8.8
   L-Serine + CDP-1,2-dioctadecanoylglycerol → CMP + 2 H+ + phosphatidylserine dioctadecanoyl  (cytosol_0)
   Genes: Lelliottia_amnigena_S22_bc22__testmultiplegenomes.RAST.CDS.3637

142. Phosphatidylserine decarboxylase (n-C18:0), EC 4.1.1.65
   2 H+ + phosphatidylserine dioctadecanoyl → CO2 + phosphatidylethanolamine dioctadecanoyl  (cytosol_0)
   Genes: Lelliottia_amnigena_S22_bc22__testmultiplegenomes.RAST.CDS.1952

143. Phosphatidylserine syntase (n-C12:0), EC 2.7.8.8
   L-Serine + CDP-1,2-didodecanoylglycerol → CMP + 2 H+ + phosphatidylserine didodecanoyl  (cytosol_0)
   Genes: Lelliottia_amnigena_S22_bc22__testmultiplegenomes.RAST.CDS.3637

144. Phosphatidylserine decarboxylase (n-C12:0), EC 4.1.1.65
   2 H+ + phosphatidylserine didodecanoyl → CO2 + phosphatidylethanolamine didodecanoyl  (cytosol_0)
   Genes: Lelliottia_amnigena_S22_bc22__testmultiplegenomes.RAST.CDS.1952

145. isopentadecanoyl-CDPdiacylglycerol-serine O-phosphatidyltransferase, EC 2.7.8.8
   L-Serine + CDP-1,2-diisopentadecanoylglycerol → CMP + 2 H+ + Diisopentadecanoylphosphatidylserine  (cytosol_0)
   Genes: Lelliottia_amnigena_S22_bc22__testmultiplegenomes.RAST.CDS.3637

146. isopentadecanoyl-phosphatidylserine decarboxylase, EC 4.1.1.65
   2 H+ + Diisopentadecanoylphosphatidylserine → CO2 + Diisopentadecanoylphosphatidylethanolamine  (cytosol_0)
   Genes: Lelliottia_amnigena_S22_bc22__testmultiplegenomes.RAST.CDS.1952

147. isoheptadecanoyl-CDPdiacylglycerol-serine O-phosphatidyltransferase, EC 2.7.8.8
   L-Serine + CDP-1,2-diisoheptadecanoylglycerol → CMP + 2 H+ + Diisoheptadecanoylphosphatidylserine  (cytosol_0)
   Genes: Lelliottia_amnigena_S22_bc22__testmultiplegenomes.RAST.CDS.3637

148. isoheptadecanoyl-phosphatidylserine decarboxylase, EC 4.1.1.65
   2 H+ + Diisoheptadecanoylphosphatidylserine → CO2 + Diisoheptadecanoylphosphatidylethanolamine  (cytosol_0)
   Genes: Lelliottia_amnigena_S22_bc22__testmultiplegenomes.RAST.CDS.1952

149. Phosphatidylserine syntase (n-C14:1), EC 2.7.8.8
   L-Serine + CDP-1,2-ditetradec-7-enoylglycerol → CMP + 2 H+ + phosphatidylserine ditetradec-7-enoyl  (cytosol_0)
   Genes: Lelliottia_amnigena_S22_bc22__testmultiplegenomes.RAST.CDS.3637

150. Phosphatidylserine decarboxylase (n-C14:1), EC 4.1.1.65
   2 H+ + phosphatidylserine ditetradec-7-enoyl → CO2 + phosphatidylethanolamine ditetradec-7-enoyl  (cytosol_0)
   Genes: Lelliottia_amnigena_S22_bc22__testmultiplegenomes.RAST.CDS.1952

151. Phosphatidylserine syntase (n-C16:0), EC 2.7.8.8
   L-Serine + CDP-1,2-dihexadecanoylglycerol → CMP + 2 H+ + phosphatidylserine dihexadecanoyl  (cytosol_0)
   Genes: Lelliottia_amnigena_S22_bc22__testmultiplegenomes.RAST.CDS.3637

152. Phosphatidylserine decarboxylase (n-C16:0), EC 4.1.1.65
   2 H+ + phosphatidylserine dihexadecanoyl → CO2 + phosphatidylethanolamine dihexadecanoyl  (cytosol_0)
   Genes: Lelliottia_amnigena_S22_bc22__testmultiplegenomes.RAST.CDS.1952

153. anteisoheptadecanoyl-glycerol-3-phosphate O-acyltransferase, EC 2.3.1.15
   Glycerol-3-phosphate + fa12coa → CoA + 1-anteisoheptadecanoyl-sn-glycerol 3-phosphate  (cytosol_0)
   Genes: Lelliottia_amnigena_S22_bc22__testmultiplegenomes.RAST.CDS.2064

154. glycerol 3 phosphate acyl coa acyltransferase 16 0, EC 2.3.1.15
   H+ + Glycerol-3-phosphate + Palmitoyl-CoA → CoA + 1-hexadecanoyl-sn-glycerol 3-phosphate  (cytosol_0)
   Genes: Lelliottia_amnigena_S22_bc22__testmultiplegenomes.RAST.CDS.2064

155. anteisoheptadecanoyl-CDPdiacylglycerol:sn-glycerol-3-phosphate 3-phosphatidyltransferase, EC 2.7.8.5
   Glycerol-3-phosphate + CDP-1,2-dianteisoheptadecanoylglycerol ⇌ CMP + Dianteisoheptadecanoylphosphatidylglycerophosphate  (cytosol_0)
   Genes: Lelliottia_amnigena_S22_bc22__testmultiplegenomes.RAST.CDS.4309

156. anteisoheptadecanoyl-Phosphatidylglycerophosphate phosphohydrolase, EC 3.1.3.27
   H2O + Dianteisoheptadecanoylphosphatidylglycerophosphate → Phosphate + H+ + Dianteisoheptadecanoylphosphatidylglycerol  (cytosol_0)
   Genes: Lelliottia_amnigena_S22_bc22__testmultiplegenomes.RAST.CDS.4652

157. isoheptadecanoyl-CDPdiacylglycerol:sn-glycerol-3-phosphate 3-phosphatidyltransferase, EC 2.7.8.5
   Glycerol-3-phosphate + CDP-1,2-diisoheptadecanoylglycerol ⇌ CMP + Diisoheptadecanoylphosphatidylglycerophosphate  (cytosol_0)
   Genes: Lelliottia_amnigena_S22_bc22__testmultiplegenomes.RAST.CDS.4309

158. isoheptadecanoyl-Phosphatidylglycerophosphate phosphohydrolase, EC 3.1.3.27
   H2O + Diisoheptadecanoylphosphatidylglycerophosphate → Phosphate + H+ + Diisoheptadecanoylphosphatidylglycerol  (cytosol_0)
   Genes: Lelliottia_amnigena_S22_bc22__testmultiplegenomes.RAST.CDS.4652

159. Lysophospholipase L1 (2-acylglycerophosphotidate, n-C16:1) (periplasm), EC 3.1.1.5
   H2O + 1-hexadec-9-enoyl-sn-glycerol 3-phosphate ⇌ 2 H+ + Glycerol-3-phosphate + hexadecenoate  (cytosol_0)
   Genes: Lelliottia_amnigena_S22_bc22__testmultiplegenomes.RAST.CDS.2573 or Lelliottia_amnigena_S22_bc22__testmultiplegenomes.RAST.CDS.2574

160. isotetradecanoyl-CDPdiacylglycerol:sn-glycerol-3-phosphate 3-phosphatidyltransferase, EC 2.7.8.5
   Glycerol-3-phosphate + CDP-1,2-diisotetradecanoylglycerol ⇌ CMP + Diisotetradecanoylphosphatidylglycerophosphate  (cytosol_0)
   Genes: Lelliottia_amnigena_S22_bc22__testmultiplegenomes.RAST.CDS.4309

161. isotetradecanoyl-Phosphatidylglycerophosphate phosphohydrolase, EC 3.1.3.27
   H2O + Diisotetradecanoylphosphatidylglycerophosphate → Phosphate + H+ + Diisotetradecanoylphosphatidylglycerol  (cytosol_0)
   Genes: Lelliottia_amnigena_S22_bc22__testmultiplegenomes.RAST.CDS.4652

162. Phosphatidylglycerol synthase (n-C12:0), EC 2.7.8.5
   Glycerol-3-phosphate + CDP-1,2-didodecanoylglycerol ⇌ CMP + Phosphatidylglycerophosphate didodecanoyl  (cytosol_0)
   Genes: Lelliottia_amnigena_S22_bc22__testmultiplegenomes.RAST.CDS.4309

163. phosphatidylglycerol phosphate phosphatase (n-C14:0), EC 3.1.3.27
   H2O + Phosphatidylglycerophosphate didodecanoyl → Phosphate + H+ + Phosphatidylglycerol didodecanoyl  (cytosol_0)
   Genes: Lelliottia_amnigena_S22_bc22__testmultiplegenomes.RAST.CDS.4652

164. Phosphatidylglycerol synthase (n-C16:1), EC 2.7.8.5
   Glycerol-3-phosphate + CDP-1,2-dihexadec-9-enoylglycerol ⇌ CMP + Phosphatidylglycerophosphate dihexadec-9-enoyl  (cytosol_0)
   Genes: Lelliottia_amnigena_S22_bc22__testmultiplegenomes.RAST.CDS.4309

165. phosphatidylglycerol phosphate phosphatase (n-C16:1), EC 3.1.3.27
   H2O + Phosphatidylglycerophosphate dihexadec-9-enoyl → Phosphate + H+ + Phosphatidylglycerol dihexadec-9-enoyl  (cytosol_0)
   Genes: Lelliottia_amnigena_S22_bc22__testmultiplegenomes.RAST.CDS.4652

166. Lysophospholipase L1 (2-acylglycerophosphoglycerol, n-C16:1) (periplasm), EC 3.1.1.5
   H2O + 1-Acyl-sn-glycero-3-phosphoglycerol hexadec-9-enoyl ⇌ H+ + Glycerophosphoglycerol + hexadecenoate  (cytosol_0)
   Genes: Lelliottia_amnigena_S22_bc22__testmultiplegenomes.RAST.CDS.2573 or Lelliottia_amnigena_S22_bc22__testmultiplegenomes.RAST.CDS.2574

167. Glycerophosphodiester phosphodiesterase (Glycerophosphoglycerol), EC 3.1.4.46
   H2O + Glycerophosphoglycerol → H+ + Glycerol-3-phosphate + Glycerol  (cytosol_0)
   Genes: Lelliottia_amnigena_S22_bc22__testmultiplegenomes.RAST.CDS.2707

168. Lysophospholipase L2 (2-acylglycerophosphoglycerol, n-C12:0), EC 3.1.1.5
   H2O + 2-Acyl-sn-glycero-3-phosphoglycerol dodecanoyl ⇌ H+ + ddca + Glycerophosphoglycerol  (cytosol_0)
   Genes: Lelliottia_amnigena_S22_bc22__testmultiplegenomes.RAST.CDS.2574 or Lelliottia_amnigena_S22_bc22__testmultiplegenomes.RAST.CDS.2573

169. Lysophospholipase L1 (2-acylglycerophosphoethanolamine, n-C12:0) (periplasm), EC 3.1.1.5
   H2O + 1-Acyl-sn-glycero-3-phosphoethanolamine dodecanoyl ⇌ H+ + Glycerophosphoethanolamine + ddca  (cytosol_0)
   Genes: Lelliottia_amnigena_S22_bc22__testmultiplegenomes.RAST.CDS.2574 or Lelliottia_amnigena_S22_bc22__testmultiplegenomes.RAST.CDS.2573

170. Lysophospholipase L2 (2-acylglycerophosphoethanolamine, n-C18:1), EC 3.1.1.5
   H2O + 2-Acyl-sn-glycero-3-phosphoethanolamine octadec-11-enoyl ⇌ H+ + Glycerophosphoethanolamine + octadecenoate  (cytosol_0)
   Genes: Lelliottia_amnigena_S22_bc22__testmultiplegenomes.RAST.CDS.2574 or Lelliottia_amnigena_S22_bc22__testmultiplegenomes.RAST.CDS.2573

171. Lysophospholipase L2 (2-acylglycerophosphoethanolamine, n-C18:0), EC 3.1.1.5
   H2O + 2-Acyl-sn-glycero-3-phosphoethanolamine (n-C18:0) ⇌ H+ + Glycerophosphoethanolamine + ocdca  (cytosol_0)
   Genes: Lelliottia_amnigena_S22_bc22__testmultiplegenomes.RAST.CDS.2574 or Lelliottia_amnigena_S22_bc22__testmultiplegenomes.RAST.CDS.2573

172. Lysophospholipase L1 (2-acylglycerophosphoethanolamine, n-C14:0) (periplasm), EC 3.1.1.5
   H2O + 1-Acyl-sn-glycero-3-phosphoethanolamine tetradecanoyl ⇌ H+ + Glycerophosphoethanolamine + Myristic acid  (cytosol_0)
   Genes: Lelliottia_amnigena_S22_bc22__testmultiplegenomes.RAST.CDS.2574 or Lelliottia_amnigena_S22_bc22__testmultiplegenomes.RAST.CDS.2573

173. Lysophospholipase L1 (2-acylglycerophosphoethanolamine, n-C16:0) (periplasm), EC 3.1.1.5
   H2O + 1-Acyl-sn-glycero-3-phosphoethanolamine hexadecanoyl ⇌ H+ + Palmitate + Glycerophosphoethanolamine  (cytosol_0)
   Genes: Lelliottia_amnigena_S22_bc22__testmultiplegenomes.RAST.CDS.2573 or Lelliottia_amnigena_S22_bc22__testmultiplegenomes.RAST.CDS.2574

174. Lysophospholipase L1 (2-acylglycerophosphoglycerol, n-C16:0) (periplasm), EC 3.1.1.5
   H2O + 1-Acyl-sn-glycero-3-phosphoglycerol hexadecanoyl ⇌ H+ + Palmitate + Glycerophosphoglycerol  (cytosol_0)
   Genes: Lelliottia_amnigena_S22_bc22__testmultiplegenomes.RAST.CDS.2574 or Lelliottia_amnigena_S22_bc22__testmultiplegenomes.RAST.CDS.2573

175. Lysophospholipase L1 (2-acylglycerophosphoglycerol, n-C18:0) (periplasm), EC 3.1.1.5
   H2O + 1-Acyl-sn-glycero-3-phosphoglycerol octadecanoyl ⇌ H+ + ocdca + Glycerophosphoglycerol  (cytosol_0)
   Genes: Lelliottia_amnigena_S22_bc22__testmultiplegenomes.RAST.CDS.2573 or Lelliottia_amnigena_S22_bc22__testmultiplegenomes.RAST.CDS.2574

176. 2-acyl-glycerophospho-ethanolamine acyltransferase (n-C18:0), EC 2.3.1.40
   ATP + ocdca + 2-Acyl-sn-glycero-3-phosphoethanolamine (n-C18:0) → PPi + AMP + H+ + phosphatidylethanolamine dioctadecanoyl  (cytosol_0)
   Genes: Lelliottia_amnigena_S22_bc22__testmultiplegenomes.RAST.CDS.3355 or Lelliottia_amnigena_S22_bc22__testmultiplegenomes.RAST.CDS.3355

177. 2-acyl-glycerophospho-glycerol acyltransferase (n-C18:0), EC 2.3.1.40
   ATP + ocdca + 2-Acyl-sn-glycero-3-phosphoglycerol octadecanoyl → PPi + AMP + H+ + Phosphatidylglycerol dioctadecanoyl  (cytosol_0)
   Genes: Lelliottia_amnigena_S22_bc22__testmultiplegenomes.RAST.CDS.3355 or Lelliottia_amnigena_S22_bc22__testmultiplegenomes.RAST.CDS.3355

178. Phospholipase A1 (phosphatidate, n-C18:0) (periplasm), EC 3.1.1.32
   H2O + 1,2-dioctadecanoyl-sn-glycerol 3-phosphate ⇌ H+ + ocdca + 2-octadecanoyl-sn-glycerol 3-phosphate  (cytosol_0)
   Genes: Lelliottia_amnigena_S22_bc22__testmultiplegenomes.RAST.CDS.2568

179. Lysophospholipase L2 (2-acylglycerophosphoglycerol, n-C18:0), EC 3.1.1.5
   H2O + 2-Acyl-sn-glycero-3-phosphoglycerol octadecanoyl ⇌ H+ + ocdca + Glycerophosphoglycerol  (cytosol_0)
   Genes: Lelliottia_amnigena_S22_bc22__testmultiplegenomes.RAST.CDS.2573 or Lelliottia_amnigena_S22_bc22__testmultiplegenomes.RAST.CDS.2574

180. Lysophospholipase L1 (2-acylglycerophosphoglycerol, n-C14:1) (periplasm), EC 3.1.1.5
   H2O + 1-Acyl-sn-glycero-3-phosphoglycerol tetradec-7-enoyl ⇌ H+ + Glycerophosphoglycerol + tetradecenoate  (cytosol_0)
   Genes: Lelliottia_amnigena_S22_bc22__testmultiplegenomes.RAST.CDS.2574 or Lelliottia_amnigena_S22_bc22__testmultiplegenomes.RAST.CDS.2573

181. Lysophospholipase L2 (2-acylglycerophosphoglycerol, n-C14:0), EC 3.1.1.5
   H2O + 2-Acyl-sn-glycero-3-phosphoglycerol tetradecanoyl ⇌ H+ + Glycerophosphoglycerol + Myristic acid  (cytosol_0)
   Genes: Lelliottia_amnigena_S22_bc22__testmultiplegenomes.RAST.CDS.2573 or Lelliottia_amnigena_S22_bc22__testmultiplegenomes.RAST.CDS.2574

182. Lysophospholipase L2 (2-acylglycerophosphoglycerol, n-C18:1), EC 3.1.1.5
   H2O + 2-Acyl-sn-glycero-3-phosphoglycerol octadec-11-enoyl ⇌ H+ + Glycerophosphoglycerol + octadecenoate  (cytosol_0)
   Genes: Lelliottia_amnigena_S22_bc22__testmultiplegenomes.RAST.CDS.2574 or Lelliottia_amnigena_S22_bc22__testmultiplegenomes.RAST.CDS.2573

183. Lysophospholipase L1 (2-acylglycerophosphoglycerol, n-C12:0) (periplasm), EC 3.1.1.5
   H2O + 1-Acyl-sn-glycero-3-phosphoglycerol dodecanoyl ⇌ H+ + ddca + Glycerophosphoglycerol  (cytosol_0)
   Genes: Lelliottia_amnigena_S22_bc22__testmultiplegenomes.RAST.CDS.2573 or Lelliottia_amnigena_S22_bc22__testmultiplegenomes.RAST.CDS.2574

184. Lysophospholipase L1 (2-acylglycerophosphoglycerol, n-C14:0) (periplasm), EC 3.1.1.5
   H2O + 1-Acyl-sn-glycero-3-phosphoglycerol tetradecanoyl ⇌ H+ + Glycerophosphoglycerol + Myristic acid  (cytosol_0)
   Genes: Lelliottia_amnigena_S22_bc22__testmultiplegenomes.RAST.CDS.2574 or Lelliottia_amnigena_S22_bc22__testmultiplegenomes.RAST.CDS.2573

185. Lysophospholipase L1 (2-acylglycerophosphoglycerol, n-C18:1) (periplasm), EC 3.1.1.5
   H2O + 1-Acyl-sn-glycero-3-phosphoglycerol octadec-11-enoyl ⇌ H+ + Glycerophosphoglycerol + octadecenoate  (cytosol_0)
   Genes: Lelliottia_amnigena_S22_bc22__testmultiplegenomes.RAST.CDS.2573 or Lelliottia_amnigena_S22_bc22__testmultiplegenomes.RAST.CDS.2574

186. Lysophospholipase L2 (2-acylglycerophosphoglycerol, n-C16:1), EC 3.1.1.5
   H2O + 2-Acyl-sn-glycero-3-phosphoglycerol hexadec-9-enoyl ⇌ H+ + Glycerophosphoglycerol + hexadecenoate  (cytosol_0)
   Genes: Lelliottia_amnigena_S22_bc22__testmultiplegenomes.RAST.CDS.2573 or Lelliottia_amnigena_S22_bc22__testmultiplegenomes.RAST.CDS.2574

187. 2-acyl-glycerophospho-glycerol acyltransferase (n-C16:1), EC 2.3.1.40
   ATP + hexadecenoate + 2-Acyl-sn-glycero-3-phosphoglycerol hexadec-9-enoyl → PPi + AMP + H+ + Phosphatidylglycerol dihexadec-9-enoyl  (cytosol_0)
   Genes: Lelliottia_amnigena_S22_bc22__testmultiplegenomes.RAST.CDS.3355 or Lelliottia_amnigena_S22_bc22__testmultiplegenomes.RAST.CDS.3355